(R)-pantothenate biosynthesis in Aquibium oceanicum

Class: Cofactor biosynthesis. Proteins placed by automatic annotation (unreviewed entries).

Sub-pathway: (R)-pantoate from 3-methyl-2-oxobutanoate
Step 2 of 2: 2-dehydropantoate 2-reductase (EC 1.1.1.169). Genes: BSQ44_00155 (A0A1L3SKQ8)
  (R)-pantoate + NADP(+) = 2-dehydropantoate + NADPH + H(+) [RHEA:16233]
